Organism: Jeotgalibaca arthritidis. Proteins placed by automatic annotation (unreviewed entries).

Sub-pathway: glycine from L-serine
Step 1 of 1: glycine hydroxymethyltransferase (EC 2.1.2.1). Genes: glyA (G7057_00550, A0A6G7K793)
  (6R)-5,10-methylene-5,6,7,8-tetrahydrofolate + glycine + H2O = (6S)-5,6,7,8-tetrahydrofolate + L-serine [RHEA:15481]

Pathway: glycine biosynthesis (amino-acid biosynthesis) in Jeotgalibaca arthritidis.
